MapMan bin: Redox homeostasis > thiol-based redox regulation > peroxiredoxin activities
Species: Trifolium pratense
Database: MapMan bin assignment (PLAZA 5.0)
Identifier: 10.4.2
Parent bin: Redox homeostasis > thiol-based redox regulation
Child terms with annotated genes: Redox homeostasis > thiol-based redox regulation > peroxiredoxin activities > typical 2-Cys peroxiredoxin (2-CysPrx) (2); Redox homeostasis > thiol-based redox regulation > peroxiredoxin activities > 1-Cys peroxiredoxin (1-CysPrx) (1); Redox homeostasis > thiol-based redox regulation > peroxiredoxin activities > type-2 peroxiredoxin (PrxII) (5)

Redox homeostasis > thiol-based redox regulation > peroxiredoxin activities > typical 2-Cys peroxiredoxin (2-CysPrx) (2):
- TPR.G23339
- TPR.G23563

Redox homeostasis > thiol-based redox regulation > peroxiredoxin activities > 1-Cys peroxiredoxin (1-CysPrx) (1):
- TPR.G31247

Redox homeostasis > thiol-based redox regulation > peroxiredoxin activities > type-2 peroxiredoxin (PrxII) (5):
- TPR.G28356
- TPR.G28418
- TPR.G33325
- TPR.G36364
- TPR.G7650
